Bicra
Organism: Rattus norvegicus (translated from human by orthology)
Evidence: text mining, prediction, high-throughput screens or automatic expansion of pathway diagrams; not curated as such by hand
Identifier: D3ZQW8

Text-mined or predicted regulation:
1. Transcription factors without a cited paper, each regulates transcription of Bicra: A0A8I5ZMQ8, E2f4, Egr1, Esr1, Ets1, Foxa1, Foxp1, Gata2, Gata3, Hnf4a, Mitf, Zfp263 [PAZAR, DoRothEA confidence D]; Fos, Tfap2c [HOCOMOCO, PAZAR, DoRothEA confidence C]; Foxp2, Irf2, Kdm5b, Maz, Mbd2 [ReMap, DoRothEA confidence D]; Zkscan1 [HOCOMOCO, ReMap, DoRothEA confidence C]